# Photosynthesis > photophosphorylation > photosystem II > assembly > protein-folding catalyst (FKBP20-2)

Organism: Punica granatum
Source: MapMan bin assignment (PLAZA 5.0)

Genes assigned to this bin (1):
- PGR004G1942

Identifier: 1.1.1.3.26
Parent bin: Photosynthesis > photophosphorylation > photosystem II > assembly
